Thhalv10000308m.g targets
Eutrema salsugineum, PlantRegMap

Method: promoter scan with the factor's binding motif, no further support

Genes with the motif in their promoter (722):
Thhalv10001469m.g, Thhalv10009616m.g, Thhalv10019626m.g, Thhalv10013967m.g, Thhalv10004969m.g, Thhalv10015286m.g, Thhalv10004795m.g, Thhalv10016856m.g, Thhalv10010593m.g, Thhalv10023578m.g, Thhalv10028780m.g, Thhalv10005771m.g, Thhalv10002042m.g, Thhalv10012027m.g, Thhalv10003547m.g, Thhalv10008819m.g, Thhalv10007045m.g, Thhalv10020468m.g, Thhalv10019816m.g, Thhalv10005484m.g, Thhalv10000074m.g, Thhalv10018524m.g, Thhalv10002293m.g, Thhalv10010439m.g, Thhalv10019944m.g,
Thhalv10000283m.g, Thhalv10027964m.g, Thhalv10018496m.g, Thhalv10014252m.g, Thhalv10028338m.g, Thhalv10000167m.g, Thhalv10020172m.g, Thhalv10004081m.g, Thhalv10013815m.g, Thhalv10011851m.g, Thhalv10026289m.g, Thhalv10014473m.g, Thhalv10019670m.g, Thhalv10011632m.g, Thhalv10013317m.g, Thhalv10006105m.g, Thhalv10020788m.g, Thhalv10029437m.g, Thhalv10009477m.g, Thhalv10015402m.g, Thhalv10009195m.g, Thhalv10024549m.g, Thhalv10017725m.g, Thhalv10004213m.g, Thhalv10001673m.g,
Thhalv10016427m.g, Thhalv10019559m.g, Thhalv10016331m.g, Thhalv10001550m.g, Thhalv10026129m.g, Thhalv10001794m.g, Thhalv10018735m.g, Thhalv10014257m.g, Thhalv10006206m.g, Thhalv10026655m.g, Thhalv10011315m.g, Thhalv10026527m.g, Thhalv10010709m.g, Thhalv10024532m.g, Thhalv10023416m.g, Thhalv10009645m.g, Thhalv10018652m.g, Thhalv10013430m.g, Thhalv10012395m.g, Thhalv10004260m.g, Thhalv10015451m.g, Thhalv10005004m.g, Thhalv10006739m.g, Thhalv10006214m.g, Thhalv10012494m.g,
Thhalv10013221m.g, Thhalv10023883m.g, Thhalv10004776m.g, Thhalv10002334m.g, Thhalv10000147m.g, Thhalv10024225m.g, Thhalv10019771m.g, Thhalv10007795m.g, Thhalv10009665m.g, Thhalv10010509m.g, Thhalv10008803m.g, Thhalv10017868m.g, Thhalv10020088m.g, Thhalv10018871m.g, Thhalv10026021m.g, Thhalv10021345m.g, Thhalv10026516m.g, Thhalv10007320m.g, Thhalv10002497m.g, Thhalv10001677m.g, Thhalv10002766m.g, Thhalv10023111m.g, Thhalv10011270m.g, Thhalv10013607m.g, Thhalv10017673m.g,
Thhalv10015886m.g, Thhalv10025004m.g, Thhalv10022991m.g, Thhalv10024963m.g, Thhalv10028543m.g, Thhalv10005342m.g, Thhalv10028811m.g, Thhalv10005886m.g, Thhalv10002258m.g, Thhalv10016824m.g, Thhalv10021516m.g, Thhalv10013829m.g, Thhalv10026747m.g, Thhalv10023638m.g, Thhalv10000567m.g, Thhalv10009794m.g, Thhalv10021564m.g, Thhalv10018683m.g, Thhalv10014652m.g, Thhalv10010333m.g, Thhalv10019530m.g, Thhalv10007582m.g, Thhalv10005083m.g, Thhalv10014626m.g, Thhalv10011927m.g,
Thhalv10024250m.g, Thhalv10001208m.g, Thhalv10021577m.g, Thhalv10005328m.g, Thhalv10001321m.g, Thhalv10027173m.g, Thhalv10027453m.g, Thhalv10010584m.g, Thhalv10019318m.g, Thhalv10015202m.g, Thhalv10017877m.g, Thhalv10005755m.g, Thhalv10004511m.g, Thhalv10009274m.g, Thhalv10023858m.g, Thhalv10007603m.g, Thhalv10019427m.g, Thhalv10014295m.g, Thhalv10022310m.g, Thhalv10016417m.g, Thhalv10021559m.g, Thhalv10025674m.g, Thhalv10027137m.g, Thhalv10010005m.g, Thhalv10010322m.g,
Thhalv10006862m.g, Thhalv10019230m.g, Thhalv10021602m.g, Thhalv10022263m.g, Thhalv10027238m.g, Thhalv10022905m.g, Thhalv10028426m.g, Thhalv10008781m.g, Thhalv10015252m.g, Thhalv10028667m.g, Thhalv10023905m.g, Thhalv10015183m.g, Thhalv10010558m.g, Thhalv10018313m.g, Thhalv10021050m.g, Thhalv10017424m.g, Thhalv10021965m.g, Thhalv10003215m.g, Thhalv10011939m.g, Thhalv10003351m.g, Thhalv10001344m.g, Thhalv10011831m.g, Thhalv10008023m.g, Thhalv10007016m.g, Thhalv10006388m.g,
Thhalv10027933m.g, Thhalv10008789m.g, Thhalv10002612m.g, Thhalv10021230m.g, Thhalv10021907m.g, Thhalv10025199m.g, Thhalv10020384m.g, Thhalv10020097m.g, Thhalv10000706m.g, Thhalv10000730m.g, Thhalv10028599m.g, Thhalv10020798m.g, Thhalv10000890m.g, Thhalv10000125m.g, Thhalv10017234m.g, Thhalv10016850m.g, Thhalv10006561m.g, Thhalv10024049m.g, Thhalv10026554m.g, Thhalv10005018m.g, Thhalv10004352m.g, Thhalv10005858m.g, Thhalv10019896m.g, Thhalv10020554m.g, Thhalv10011103m.g,
Thhalv10016526m.g, Thhalv10003264m.g, Thhalv10012505m.g, Thhalv10023222m.g, Thhalv10020195m.g, Thhalv10012209m.g, Thhalv10023445m.g, Thhalv10010440m.g, Thhalv10012650m.g, Thhalv10002171m.g, Thhalv10005669m.g, Thhalv10028485m.g, Thhalv10024564m.g, Thhalv10003137m.g, Thhalv10000487m.g, Thhalv10014364m.g, Thhalv10005626m.g, Thhalv10020242m.g, Thhalv10004956m.g, Thhalv10011324m.g, Thhalv10020194m.g, Thhalv10029223m.g, Thhalv10015988m.g, Thhalv10005554m.g, Thhalv10015474m.g,
Thhalv10026898m.g, Thhalv10009445m.g, Thhalv10021184m.g, Thhalv10016452m.g, Thhalv10024133m.g, Thhalv10017712m.g, Thhalv10008945m.g, Thhalv10004274m.g, Thhalv10023051m.g, Thhalv10028793m.g, Thhalv10028873m.g, Thhalv10018802m.g, Thhalv10014148m.g, Thhalv10019743m.g, Thhalv10005405m.g, Thhalv10015107m.g, Thhalv10024520m.g, Thhalv10013667m.g, Thhalv10023868m.g, Thhalv10005435m.g, Thhalv10013918m.g, Thhalv10015267m.g, Thhalv10005515m.g, Thhalv10013731m.g, Thhalv10021492m.g,
Thhalv10014846m.g, Thhalv10013186m.g, Thhalv10024077m.g, Thhalv10017236m.g, Thhalv10016181m.g, Thhalv10011080m.g, Thhalv10013525m.g, Thhalv10022586m.g, Thhalv10015954m.g, Thhalv10025755m.g, Thhalv10002434m.g, Thhalv10006648m.g, Thhalv10022795m.g, Thhalv10018511m.g, Thhalv10018920m.g, Thhalv10027040m.g, Thhalv10017628m.g, Thhalv10007009m.g, Thhalv10007061m.g, Thhalv10020322m.g, Thhalv10023736m.g, Thhalv10019631m.g, Thhalv10001138m.g, Thhalv10005598m.g, Thhalv10027810m.g,
Thhalv10019128m.g, Thhalv10015691m.g, Thhalv10019470m.g, Thhalv10019100m.g, Thhalv10019532m.g, Thhalv10002409m.g, Thhalv10016745m.g, Thhalv10015543m.g, Thhalv10000336m.g, Thhalv10024899m.g, Thhalv10013913m.g, Thhalv10012776m.g, Thhalv10026418m.g, Thhalv10024055m.g, Thhalv10000075m.g, Thhalv10021092m.g, Thhalv10004972m.g, Thhalv10008996m.g, Thhalv10000082m.g, Thhalv10021937m.g, Thhalv10014640m.g, Thhalv10018121m.g, Thhalv10027951m.g, Thhalv10024167m.g, Thhalv10010221m.g,
Thhalv10023533m.g, Thhalv10012264m.g, Thhalv10017554m.g, Thhalv10014007m.g, Thhalv10012956m.g, Thhalv10020065m.g, Thhalv10018010m.g, Thhalv10001701m.g, Thhalv10004929m.g, Thhalv10017788m.g, Thhalv10011517m.g, Thhalv10003679m.g, Thhalv10021560m.g, Thhalv10018958m.g, Thhalv10025848m.g, Thhalv10028012m.g, Thhalv10017699m.g, Thhalv10017176m.g, Thhalv10019611m.g, Thhalv10020098m.g, Thhalv10023607m.g, Thhalv10012388m.g, Thhalv10029203m.g, Thhalv10029244m.g, Thhalv10020027m.g,
Thhalv10007589m.g, Thhalv10026766m.g, Thhalv10018691m.g, Thhalv10021823m.g, Thhalv10012102m.g, Thhalv10023231m.g, Thhalv10017528m.g, Thhalv10021481m.g, Thhalv10017954m.g, Thhalv10015707m.g, Thhalv10027143m.g, Thhalv10001587m.g, Thhalv10011023m.g, Thhalv10003247m.g, Thhalv10014588m.g, Thhalv10007165m.g, Thhalv10014598m.g, Thhalv10019609m.g, Thhalv10027983m.g, Thhalv10019616m.g, Thhalv10004339m.g, Thhalv10001691m.g, Thhalv10024395m.g, Thhalv10021582m.g, Thhalv10021978m.g,
Thhalv10010337m.g, Thhalv10018314m.g, Thhalv10020385m.g, Thhalv10022168m.g, Thhalv10020230m.g, Thhalv10023570m.g, Thhalv10017453m.g, Thhalv10010259m.g, Thhalv10015639m.g, Thhalv10023545m.g, Thhalv10015731m.g, Thhalv10008958m.g, Thhalv10014412m.g, Thhalv10005478m.g, Thhalv10016027m.g, Thhalv10004092m.g, Thhalv10025657m.g, Thhalv10022433m.g, Thhalv10003954m.g, Thhalv10022556m.g, Thhalv10009669m.g, Thhalv10018394m.g, Thhalv10026111m.g, Thhalv10004938m.g, Thhalv10001977m.g,
Thhalv10009114m.g, Thhalv10000813m.g, Thhalv10020616m.g, Thhalv10007683m.g, Thhalv10023999m.g, Thhalv10005297m.g, Thhalv10013322m.g, Thhalv10011369m.g, Thhalv10002527m.g, Thhalv10017679m.g, Thhalv10014216m.g, Thhalv10013478m.g, Thhalv10002306m.g, Thhalv10026865m.g, Thhalv10004832m.g, Thhalv10000949m.g, Thhalv10002804m.g, Thhalv10013044m.g, Thhalv10013894m.g, Thhalv10015636m.g, Thhalv10005967m.g, Thhalv10023164m.g, Thhalv10004479m.g, Thhalv10014564m.g, Thhalv10004184m.g,
Thhalv10025364m.g, Thhalv10016482m.g, Thhalv10020293m.g, Thhalv10021962m.g, Thhalv10000141m.g, Thhalv10021929m.g, Thhalv10024365m.g, Thhalv10028390m.g, Thhalv10010960m.g, Thhalv10014385m.g, Thhalv10027872m.g, Thhalv10007235m.g, Thhalv10018246m.g, Thhalv10027697m.g, Thhalv10022450m.g, Thhalv10024347m.g, Thhalv10015535m.g, Thhalv10027573m.g, Thhalv10013232m.g, Thhalv10011441m.g, Thhalv10027779m.g, Thhalv10011357m.g, Thhalv10008451m.g, Thhalv10001923m.g, Thhalv10007021m.g,
Thhalv10006558m.g, Thhalv10024057m.g, Thhalv10020518m.g, Thhalv10004440m.g, Thhalv10012602m.g, Thhalv10001213m.g, Thhalv10010129m.g, Thhalv10015073m.g, Thhalv10013420m.g, Thhalv10005492m.g, Thhalv10004183m.g, Thhalv10017308m.g, Thhalv10027312m.g, Thhalv10006266m.g, Thhalv10023019m.g, Thhalv10004132m.g, Thhalv10018438m.g, Thhalv10026770m.g, Thhalv10009955m.g, Thhalv10006125m.g, Thhalv10011212m.g, Thhalv10013530m.g, Thhalv10015097m.g, Thhalv10012672m.g, Thhalv10019479m.g,
Thhalv10015623m.g, Thhalv10015331m.g, Thhalv10008531m.g, Thhalv10015908m.g, Thhalv10006186m.g, Thhalv10003521m.g, Thhalv10002595m.g, Thhalv10004843m.g, Thhalv10007875m.g, Thhalv10000790m.g, Thhalv10022081m.g, Thhalv10008300m.g, Thhalv10012910m.g, Thhalv10006571m.g, Thhalv10015439m.g, Thhalv10010029m.g, Thhalv10023544m.g, Thhalv10000581m.g, Thhalv10003912m.g, Thhalv10023118m.g, Thhalv10008393m.g, Thhalv10015290m.g, Thhalv10016873m.g, Thhalv10027606m.g, Thhalv10015455m.g,
Thhalv10011438m.g, Thhalv10019796m.g, Thhalv10019220m.g, Thhalv10024746m.g, Thhalv10003765m.g, Thhalv10027789m.g, Thhalv10016162m.g, Thhalv10029137m.g, Thhalv10004179m.g, Thhalv10021598m.g, Thhalv10013806m.g, Thhalv10026794m.g, Thhalv10027097m.g, Thhalv10009174m.g, Thhalv10017601m.g, Thhalv10015068m.g, Thhalv10010452m.g, Thhalv10009581m.g, Thhalv10029235m.g, Thhalv10021194m.g, Thhalv10015387m.g, Thhalv10025691m.g, Thhalv10014405m.g, Thhalv10009773m.g, Thhalv10016344m.g,
Thhalv10013810m.g, Thhalv10004841m.g, Thhalv10007344m.g, Thhalv10007133m.g, Thhalv10012450m.g, Thhalv10026300m.g, Thhalv10025664m.g, Thhalv10022687m.g, Thhalv10012923m.g, Thhalv10027491m.g, Thhalv10008404m.g, Thhalv10013336m.g, Thhalv10012336m.g, Thhalv10019282m.g, Thhalv10005787m.g, Thhalv10018800m.g, Thhalv10011411m.g, Thhalv10024614m.g, Thhalv10015811m.g, Thhalv10023470m.g, Thhalv10023979m.g, Thhalv10015229m.g, Thhalv10017259m.g, Thhalv10011610m.g, Thhalv10007571m.g,
Thhalv10014568m.g, Thhalv10003678m.g, Thhalv10005092m.g, Thhalv10000270m.g, Thhalv10012558m.g, Thhalv10017088m.g, Thhalv10011928m.g, Thhalv10010393m.g, Thhalv10003597m.g, Thhalv10007811m.g, Thhalv10009420m.g, Thhalv10028157m.g, Thhalv10004823m.g, Thhalv10013165m.g, Thhalv10025723m.g, Thhalv10009119m.g, Thhalv10028664m.g, Thhalv10028925m.g, Thhalv10027228m.g, Thhalv10020251m.g, Thhalv10023749m.g, Thhalv10028139m.g, Thhalv10003594m.g, Thhalv10009937m.g, Thhalv10024885m.g,
Thhalv10023280m.g, Thhalv10006482m.g, Thhalv10005452m.g, Thhalv10003170m.g, Thhalv10020028m.g, Thhalv10014319m.g, Thhalv10003311m.g, Thhalv10017215m.g, Thhalv10028208m.g, Thhalv10018943m.g, Thhalv10000511m.g, Thhalv10003167m.g, Thhalv10017558m.g, Thhalv10020503m.g, Thhalv10011875m.g, Thhalv10020434m.g, Thhalv10024612m.g, Thhalv10013312m.g, Thhalv10017203m.g, Thhalv10025887m.g, Thhalv10014099m.g, Thhalv10014817m.g, Thhalv10016967m.g, Thhalv10026187m.g, Thhalv10006120m.g,
Thhalv10002295m.g, Thhalv10026261m.g, Thhalv10023327m.g, Thhalv10017544m.g, Thhalv10003830m.g, Thhalv10020883m.g, Thhalv10027744m.g, Thhalv10023328m.g, Thhalv10029066m.g, Thhalv10001514m.g, Thhalv10016535m.g, Thhalv10004603m.g, Thhalv10006081m.g, Thhalv10003893m.g, Thhalv10002054m.g, Thhalv10020970m.g, Thhalv10028869m.g, Thhalv10010523m.g, Thhalv10020697m.g, Thhalv10018510m.g, Thhalv10007619m.g, Thhalv10023748m.g, Thhalv10013659m.g, Thhalv10028277m.g, Thhalv10008783m.g,
Thhalv10023097m.g, Thhalv10020454m.g, Thhalv10010077m.g, Thhalv10016986m.g, Thhalv10001988m.g, Thhalv10022421m.g, Thhalv10013753m.g, Thhalv10022093m.g, Thhalv10026343m.g, Thhalv10009795m.g, Thhalv10013792m.g, Thhalv10020859m.g, Thhalv10009020m.g, Thhalv10021750m.g, Thhalv10004353m.g, Thhalv10017830m.g, Thhalv10000169m.g, Thhalv10019625m.g, Thhalv10019766m.g, Thhalv10006172m.g, Thhalv10000022m.g, Thhalv10005853m.g, Thhalv10020265m.g, Thhalv10007330m.g, Thhalv10023596m.g,
Thhalv10018600m.g, Thhalv10007566m.g, Thhalv10005352m.g, Thhalv10004403m.g, Thhalv10020516m.g, Thhalv10016728m.g, Thhalv10025622m.g, Thhalv10006538m.g, Thhalv10015624m.g, Thhalv10006808m.g, Thhalv10025065m.g, Thhalv10018733m.g, Thhalv10027356m.g, Thhalv10029407m.g, Thhalv10007501m.g, Thhalv10008987m.g, Thhalv10019750m.g, Thhalv10011509m.g, Thhalv10008155m.g, Thhalv10005882m.g, Thhalv10013115m.g, Thhalv10012374m.g, Thhalv10002514m.g, Thhalv10019775m.g, Thhalv10002268m.g,
Thhalv10005821m.g, Thhalv10001996m.g, Thhalv10026048m.g, Thhalv10022273m.g, Thhalv10008782m.g, Thhalv10027709m.g, Thhalv10018209m.g, Thhalv10024769m.g, Thhalv10002398m.g, Thhalv10001831m.g, Thhalv10020110m.g, Thhalv10012541m.g, Thhalv10020237m.g, Thhalv10028442m.g, Thhalv10017748m.g, Thhalv10018219m.g, Thhalv10022950m.g, Thhalv10012442m.g, Thhalv10005878m.g, Thhalv10004872m.g, Thhalv10028022m.g, Thhalv10001026m.g, Thhalv10008542m.g, Thhalv10027358m.g, Thhalv10019996m.g,
Thhalv10013946m.g, Thhalv10014361m.g, Thhalv10026740m.g, Thhalv10000821m.g, Thhalv10020988m.g, Thhalv10001774m.g, Thhalv10001317m.g, Thhalv10017935m.g, Thhalv10020404m.g, Thhalv10023376m.g, Thhalv10027190m.g, Thhalv10011683m.g, Thhalv10021375m.g, Thhalv10002035m.g, Thhalv10004601m.g, Thhalv10011379m.g, Thhalv10015750m.g, Thhalv10026100m.g, Thhalv10018669m.g, Thhalv10009782m.g, Thhalv10019469m.g, Thhalv10008754m.g, Thhalv10007640m.g, Thhalv10002510m.g, Thhalv10001696m.g,
Thhalv10006050m.g, Thhalv10002755m.g, Thhalv10001235m.g, Thhalv10016151m.g, Thhalv10021661m.g, Thhalv10004595m.g, Thhalv10000497m.g, Thhalv10024299m.g, Thhalv10003722m.g, Thhalv10005416m.g, Thhalv10025590m.g, Thhalv10019994m.g, Thhalv10016977m.g, Thhalv10007461m.g, Thhalv10027517m.g, Thhalv10019573m.g, Thhalv10019575m.g, Thhalv10013978m.g, Thhalv10019523m.g, Thhalv10018287m.g, Thhalv10025407m.g, Thhalv10021614m.g
